Isopentenyl diphosphate biosynthesis via mevalonate pathway in Vairimorpha apis BRL 01

Class: Isoprenoid biosynthesis. Proteins placed by automatic annotation (unreviewed entries).

Sub-pathway: isopentenyl diphosphate from (R)-mevalonate
Step 3 of 3: diphosphomevalonate decarboxylase (EC 4.1.1.33). Genes: NAPIS_ORF01109 (T0LAA8)
  (R)-5-diphosphomevalonate + ATP = isopentenyl diphosphate + ADP + CO2 + phosphate [RHEA:23732]

Not placed at a step:
Other members. Genes: NAPIS_ORF01657 (T0MC62)
